# RNA processing > RNA surveillance > exosome complex > associated co-factor activities > SUPERKILLER (SKI) regulation complex > RNA helicase component SKI2

Organism: Coffea canephora
Source: MapMan bin assignment (PLAZA 5.0)

Genes assigned to this bin (1):
- Cc01_g13740

Identifier: 16.4.1.2.6.1
Parent bin: RNA processing > RNA surveillance > exosome complex > associated co-factor activities > SUPERKILLER (SKI) regulation complex
